MapMan bin: Cell cycle organisation > mitosis and meiosis > sister chromatid separation > meiosis II spindle orientation
Species: Zea mays
Database: MapMan bin assignment (PLAZA 5.0)
Identifier: 13.3.4.6
Parent bin: Cell cycle organisation > mitosis and meiosis > sister chromatid separation
Child terms with annotated genes: Cell cycle organisation > mitosis and meiosis > sister chromatid separation > meiosis II spindle orientation > regulatory protein (JASON) (2)

Cell cycle organisation > mitosis and meiosis > sister chromatid separation > meiosis II spindle orientation > regulatory protein (JASON) (2):
- LOC100191773 (Protein JASON)
- LOC100193703 (uncharacterized LOC100193703)
